EMBL GEMs Nevskia soli DSM 19509: genome-scale metabolic model of Nevskia soli DSM 19509
Built automatically with CarveMe from the RefSeq genome (Machado et al. 2018, PMID 30192979).

The model has 1799 reactions, 1296 metabolites and 921 genes. Metabolites by compartment: cytosol 880, periplasm 244, extracellular space 172.
The model file names no subsystems; reactions are grouped by the subsystem or pathway that their identifiers have in BiGG, VMH, KEGG or MetaCyc, so a group may be only a fragment of its pathway.

Subsystems (reactions, genes):
- Glycerophospholipid metabolism: 188, 28
- Exchange and demand reactions: 173, 0
- Cofactor and Prosthetic Group Biosynthesis: 137, 120
- Cell Envelope Biosynthesis: 127, 49
- Transport, Inner Membrane: 125, 47
- Transport, Outer Membrane Porin: 98, 6
- Nucleotide Salvage Pathway: 91, 60
- Alternate Carbon Metabolism: 81, 69
- Transport: 46, 34
- Membrane Lipid Metabolism: 46, 43
- Lipopolysaccharide Biosynthesis / Recycling: 39, 25
- Inorganic Ion Transport and Metabolism: 39, 39
- Arginine and proline metabolism: 35, 32
- Transport, extracellular: 32, 16
- Murein Recycling: 27, 27
- Transport, Outer Membrane: 25, 18
- Oxidative Phosphorylation: 24, 45
- Purine and Pyrimidine Biosynthesis: 23, 22
- Glycolysis / Gluconeogenesis: 20, 32
- Tyrosine, Tryptophan, and Phenylalanine Metabolism: 19, 24
- Reactions with no subsystem: 18, 15
- Aromatic Compounds Degradation, Toluene Pathway: 17, 10
- Valine, leucine, and isoleucine metabolism: 17, 14
- Methionine Metabolism: 16, 16
- Histidine metabolism: 14, 17
- Threonine and Lysine Metabolism: 12, 16
- Pentose phosphate pathway: 12, 14
- Citric Acid Cycle: 11, 13
- Cysteine Metabolism: 11, 19
- Murein Biosynthesis: 11, 9
- PHAs Metabolism: 10, 2
- Pyruvate metabolism: 10, 17
- Nitrogen metabolism: 10, 9
- Membrane Metabolism: 10, 1
- Alanine and Aspartate Metabolism: 9, 11
- Folate Metabolism: 9, 9
- Glycine and Serine Metabolism: 9, 12
- Tyrosine metabolism: 7, 6
- Aromatic Compounds Degradation, B Ketoadipate pathway: 7, 6
- Amino acids and related molecules: 7, 4
- Phosphate and sulfur: 7, 1
- Anaplerotic Reactions: 7, 10
- 4 hydroxyphenylacetate catabolism: 6, 5
- Lysine metabolism: 6, 6
- Valine, leucine and isoleucine degradation: 6, 7
- Lipids: 5, 2
- Methylglyoxal Metabolism: 5, 5
- Glutamate metabolism: 5, 9
- NAD Metabolism: 5, 4
- Carbohydrates and related molecules: 4, 3
- Sulfur metabolism: 4, 5
- Aromatic Compound degradation: 4, 2
- Fatty Acid Metabolism: 4, 4
- Energy Metabolism: 4, 2
- Central Metabolism: 4, 8
- Glycolysis: 3, 1
- Aromatic Acid Breakdown: 3, 2
- Fatty Acid Degradation: 3, 5
- Riboflavin metabolism: 3, 4
- Nucleotide Metabolism: 3, 4
- TCA cycle: 3, 5
- Amino Acid Metabolism: 3, 4
- Glycine, serine and threonine metabolism: 3, 3
- Other Amino Acid Metabolism: 3, 3
- Pyrimidine metabolism: 3, 3
- Fatty acid activation: 3, 4
- Fructose and mannose metabolism: 3, 3
- Membrane bioenergetics: 3, 4
- Glyoxylate Metabolism: 3, 2
- Glycine, serine, alanine, and threonine metabolism: 3, 3
- Mannan Metabolism: 3, 1
- Vitamins and Cofactor Biosynthesis: 2, 2
- Propanoate metabolism: 2, 5
- Nucleotides and nucleic acids: 2, 0
- Nucleotides: 2, 2
- Purine synthesis: 2, 1
- Glycerolipid metabolism: 2, 6
- Redox Metabolism: 2, 4
- Butanoate metabolism: 2, 2
- Glyoxylate and dicarboxylate metabolism: 2, 7
- Glutathione metabolism: 2, 3
- Biomass and maintenance functions: 2, 2
- Gluconeogenesis: 2, 2
- Respiration: 2, 2
- Benzoate degradation: 1, 2
- Urea cycle and metabolism of amino groups: 1, 1
- Pyruvate Met: 1, 1
- IMP Biosynthesis: 1, 2
- Cellulose Metabolism: 1, 1
- Transport, ABC system: 1, 0
- Alternate Carbon and Nitrogen source, Amines and Polyamines Metabolism: 1, 1
- Putative Transporters: 1, 0
- Purine metabolism: 1, 0
- Tetrahydrobiopterin: 1, 0
- Fatty acid synthesis: 1, 0
- Methane metabolism: 1, 6
- Wood Ljungadhl Pathway: 1, 1
- Photosynthesis: 1, 0
- Calvin cycle/Pentose phosphate pathway: 1, 1
- Terpenoid backbone biosynthesis: 1, 1
- Citrate cycle (TCA cycle): 1, 1
- Starch and sucrose metabolism: 1, 1
- Other: 1, 0
- Homogentisate Pathway: 1, 1
- Vitamin B6 metabolism: 1, 2
- Pyridoxine Metabolism: 1, 1
- Alternate Carbon source: 1, 0
- Secondary transporters: 1, 1
- Cofactor Metabolism: 1, 0
- Cofactor and Prosthetic Group Metabolism: 1, 3
- Tryptophan metabolism: 1, 2

Biomass reaction Biomass reaction: 0.000215957 10-Formyltetrahydrofolate + 0.497466 L-Alanine + 0.000215957 S-Adenosyl-L-methionine + 0.286451 L-Arginine + 0.233442 L-Asparagine + 0.233442 L-Aspartate + 52.4155 ATP + 0.00504062 Calcium + 0.00504062 Chloride + 0.000557809 Coenzyme A + 9.68419e-05 Co2+ + 0.129292 CTP + 0.000686609 Cu2+ + 0.0886878 L-Cysteine + 0.0253397 DATP + 0.0261638 DCTP + 0.0261638 DGTP + 0.0253397 DTTP + 0.000215957 Flavin adenine dinucleotide oxidized + 0.00650293 Fe2+ + 0.00756142 Fe3+ + 0.254849 L-Glutamine + 0.254849 L-Glutamate + 0.59329 Glycine + 0.208303 GTP + 47.0666 H2O + 0.0917461 L-Histidine + 0.281354 L-Isoleucine + 0.189029 Potassium + 0.436303 L-Leucine + 0.332324 L-Lysine + 0.148832 L-Methionine + 0.00840103 Magnesium + 0.000215957 5,10-Methylenetetrahydrofolate + 0.000669178 Mn2+ + 9.68419e-05 Menaquinol 8 + 0.00177318 Nicotinamide adenine dinucleotide + 0.000432883 Nicotinamide adenine dinucleotide phosphate + 0.179414 L-Phenylalanine + 0.214074 L-Proline + 0.000215957 Pyridoxal 5'-phosphate + 0.000215957 Riboflavin + 0.208977 L-Serine + 0.004201 Sulfate + 0.000215957 5,6,7,8-Tetrahydrofolate + 0.000215957 Thiamine diphosphate + 0.245675 L-Threonine + 0.0550478 L-Tryptophan + 0.133541 L-Tyrosine + 0.0968419 Undecaprenyl-diphospho-N-acetylmuramoyl-(N-acetylglucosamine)-L-ala-D-glu-meso-2,6-diaminopimeloyl-D-ala-D-ala + 0.139553 UTP + 0.409798 L-Valine + 0.000330231 Zinc => 52.2462 ADP + 52.2462 H+ + 52.242 Phosphate + 0.749462 Diphosphate